One subsystem of 2509240.3 (emmamglass/ProbioticsAndWomensHealth), a genome-scale metabolic model of Blautia faecicola: 17 reactions and 24 genes.
The model file names no subsystems; reactions are grouped by the subsystem or pathway that their identifiers have in BiGG, VMH, KEGG or MetaCyc, so a group may be only a fragment of its pathway.
Gene identifiers with a prefix, such as hpas:JL26_09640, appear to be sequence matches in KEGG and can belong to other species.

- D-Ribose + ATP ⇌ ribose-5-phosphate + ADP + H+ in the cytosol. Ribokinase (EC 2.7.1.15), encoded by hpas:JL26_09640 or mpd:MCP_2372 or mbj:KQ51_01759.
- ribose-5-phosphate ⇌ D-Ribulose5-phosphate in the cytosol. 5-phosphoribose isomerase (EC 5.3.1.6), encoded by acac:EYQ97_15130 or rum:CK1_36120 or pcay:FRD00_24375.
- 6-Phospho-D-gluconate + NADP ⇌ NADPH + CO2 + D-Ribulose5-phosphate in the cytosol. Phosphogluconate Dehydrogenase (Decarboxylating) (EC 1.1.1.351, 1.1.1.44), encoded by mkr:MKOR_00050.
- D-Ribulose5-phosphate ⇌ D-Xylulose5-phosphate in the cytosol. Erythrose-4-Phosphate Epimerase (EC 5.1.3.1), encoded by bpro:PMF13cell1_04934.
- D-Xylulose5-phosphate + alpha-D-Ribose 5-phosphate ⇌ Sedoheptulose7-phosphate + Glyceraldehyde3-phosphate in the cytosol. Transketolase (EC 2.2.1.1), encoded by ehl:EHLA_2922 or rgn:RGna_10475.
- deoxyribose-5-phosphate ⇌ Acetaldehyde + Glyceraldehyde3-phosphate in the cytosol. 2-Deoxy-D-Ribose-5-Phosphate Acetaldehyde-Lyase (D-Glyceraldehyde-3-Phosphate-Forming) (EC 4.1.2.4), encoded by tid:Thein_0176 or era:ERE_04870.
- D-Xylulose5-phosphate + D-Erythrose4-phosphate ⇌ Glyceraldehyde3-phosphate + 6-O-phosphonato-beta-D-fructofuranose in the cytosol. D-Fructose 6-phosphate:D-glyceraldehyde-3-phosphate glycolaldehyde transferase (EC 2.2.1.1), encoded by ehl:EHLA_2922 or rgn:RGna_10475.
- Glyceraldehyde3-phosphate + Sedoheptulose7-phosphate ⇌ D-fructose-6-phosphate + D-Erythrose4-phosphate in the cytosol. Transaldolase (EC 2.2.1.2), encoded by csci:HDCHBGLK_01314.
- 2-Keto-3-deoxy-6-phosphogluconate ⇌ Pyruvate + Glyceraldehyde3-phosphate in the cytosol. 2-Dehydro-3-Deoxy-D-Gluconate-6-Phosphate D-Glyceraldehyde-3-Phosphate-Lyase (EC 4.1.2.-, 4.1.2.14), encoded by blau:DQQ01_05265.
- D-arabino-6-Phospho-hex-3-ulose ⇌ 6-O-phosphonato-beta-D-fructofuranose in the cytosol. D-Arabino-Hex-3-Ulose-6-Phosphate Isomerase (EC 5.3.1.27), encoded by ccap:AES38_05200.
- ATP + ribose-5-phosphate ⇌ AMP + H+ + PRPP in the cytosol. 5-phosphoribose pyrophosphorylase (EC 2.7.6.1), encoded by blau:DQQ01_14095 or bpro:PMF13cell1_04300.
- 2-keto-3-deoxygluconate + ATP ⇌ 2-Dehydro-3-deoxy-D-galactonate 6-phosphate + ADP + H+ in the cytosol. ATP:2-dehydro-3-deoxy-D-gluconate 6-phosphotransferase (EC 2.7.1.45), encoded by cso:CLS_12180.
- Ribose 1-phosphate ⇌ alpha-D-Ribose 5-phosphate in the cytosol. Phosphoglucomutase (EC 5.4.2.2, 5.4.2.7), encoded by rto:RTO_29940 or salx:SALLE_v1c03860 or ert:EUR_31930.
- 6-phospho-D-glucono-1-5-lactone + H2O ⇌ H+ + 6-Phospho-D-gluconate in the cytosol. 6-Phosphogluconolactonase (EC 3.1.1.31), encoded by bhan:CGC63_05620 or scc:Spico_0154.
- ATP + Glycerate ⇌ ADP + H+ + 2-Phospho-D-glycerate in the cytosol. ATP:(R)-glycerate 2-phosphotransferase (EC 2.7.1.-, 2.7.1.165, 2.7.1.31), encoded by rob:CK5_14120.
- deoxyribose-1-phosphate ⇌ deoxyribose-5-phosphate in the cytosol. 2-Deoxy-D-ribose 1-phosphate 1,5-phosphomutase (EC 5.4.2.7), encoded by ert:EUR_31930.
- deoxyribose-5-phosphate + ADP + H+ ⇌ Thyminose + ATP in the cytosol. Deoxyribokinase (EC 2.7.1.15), encoded by hpas:JL26_09640 or mpd:MCP_2372 or mbj:KQ51_01759.

Subsystem: Pentose phosphate pathway